EMBL GEMs Aliivibrio wodanis: Murein Recycling
Organism: Aliivibrio wodanis
33 reactions and 29 genes.
The model file names no subsystems; reactions are grouped by the subsystem or pathway that their identifiers have in BiGG, VMH, KEGG or MetaCyc, so a group may be only a fragment of its pathway.

1. L-alanyl-gamma-glutamate epimerase (ALAGLUE), EC 5.1.1.20
   L-alanine-D-glutamate <-> L-alanine-L-glutamate  (cytosol)

2. L-alanyl-gamma-L-glutamate peptidase (LALGP), EC 3.4.13.18
   L-alanine-L-glutamate + H2O -> L-Alanine + L-Glutamate  (cytosol)
   Genes: AWOD_RS03695 [WP_045101482_1] or AWOD_RS13765 [WP_045103382_1]

3. Murein D,D-endopeptidase (murein3px4p) (periplasm) (MDDEP2pp)
   H2O + Two disacharide linked murein units, tripeptide crosslinked tetrapeptide (A2pm->D-ala) (middle of chain) -> Two linked disacharide tetrapeptide and tripeptide murein units (uncrosslinked, middle of chain)  (periplasm)
   Genes: AWOD_RS02435 [WP_045101261_1] or AWOD_RS13995 [WP_045103420_1]

4. Murein lytic transglycosylase (murein4p3p) (periplasm) (MLTGY2pp)
   Two linked disacharide tetrapeptide and tripeptide murein units (uncrosslinked, middle of chain) -> N-Acetyl-D-glucosamine(anhydrous)N-Acetylmuramyl-tripeptide + N-Acetyl-D-glucosamine(anhydrous)N-Acetylmuramyl-tetrapeptide  (periplasm)
   Genes: AWOD_RS03015 [WP_045101354_1] or AWOD_RS03315 [WP_045101413_1] or AWOD_RS06895 [WP_045102051_1] or AWOD_RS09420 [WP_045102486_1] or AWOD_RS10620 [WP_045102711_1] or AWOD_RS02820 [WP_045103262_1]

5. N-Acetyl-D-glucosamine(anhydrous)N-Acetylmuramyl-tripeptide amidase (periplasm) (AGM3PApp)
   N-Acetyl-D-glucosamine(anhydrous)N-Acetylmuramyl-tripeptide + H2O -> L-alanine-D-glutamate-meso-2,6-diaminoheptanedioate + N-Acetyl-D-glucosamine(anhydrous)N-Acetylmuramic acid  (periplasm)
   Genes: AWOD_RS01390 [WP_045101077_1]

6. Tripeptide (LalaDgluMdap) transport via ABC system (periplasm) (3PEPTabcpp)
   ATP [cytosol] + H2O [cytosol] + L-alanine-D-glutamate-meso-2,6-diaminoheptanedioate [periplasm] -> L-alanine-D-glutamate-meso-2,6-diaminoheptanedioate [cytosol] + ADP [cytosol] + H+ [cytosol] + Phosphate [cytosol]
   Genes: AWOD_RS08745 [WP_045102375_1] and oppD [WP_045102376_1] and AWOD_RS08755 [WP_045102377_1] and AWOD_RS08760 [WP_045102378_1] and AWOD_RS08765 [WP_045102379_1]

7. UDP-N-acetylmuramate:L-alanyl-gamma-D-glutamyl-meso-diaminopimelate ligase (UM3PL)
   L-alanine-D-glutamate-meso-2,6-diaminoheptanedioate + ATP + UDP-N-acetylmuramate -> ADP + H+ + Phosphate + UDP-N-acetylmuramoyl-L-alanyl-D-gamma-glutamyl-meso-2,6-diaminopimelate  (cytosol)
   Genes: mpl [WP_045103031_1]

8. GlcNAc-anhMurNAc transport in via proton symport (periplasm) (AGMt2pp)
   N-Acetyl-D-glucosamine(anhydrous)N-Acetylmuramic acid [periplasm] + H+ [periplasm] -> N-Acetyl-D-glucosamine(anhydrous)N-Acetylmuramic acid [cytosol] + H+ [cytosol]
   Genes: AWOD_RS03615 [WP_045101469_1]

9. N-Acetyl-D-glucosamine(anhydrous)N-Acetylmuramyl beta -1,4-N-acetylglucosaminidase (AGMH)
   N-Acetyl-D-glucosamine(anhydrous)N-Acetylmuramic acid + H2O -> N-Acetyl-D-glucosamine + 1,6-anhydrous-N-Acetylmuramate  (cytosol)
   Genes: AWOD_RS16465 [WP_045103852_1]

10. N-acetylglucosamine kinase (ACGAMK), EC 2.7.1.59
   N-Acetyl-D-glucosamine + ATP -> N-Acetyl-D-glucosamine 6-phosphate + ADP + H+  (cytosol)
   Genes: AWOD_RS06390 [WP_045101964_1]

11. 1,6-anhydrous-N-Acetylmuramate kinase (ANHMK)
   1,6-anhydrous-N-Acetylmuramate + ATP + H2O -> N-acetylmuramate 6-phosphate + ADP + H+  (cytosol)
   Genes: AWOD_RS16460 [WP_045103851_1]

12. GlcNAc-anhMurNAc tripeptide transport in via proton symport (periplasm) (AGM3Pt2pp)
   N-Acetyl-D-glucosamine(anhydrous)N-Acetylmuramyl-tripeptide [periplasm] + H+ [periplasm] -> N-Acetyl-D-glucosamine(anhydrous)N-Acetylmuramyl-tripeptide [cytosol] + H+ [cytosol]
   Genes: AWOD_RS03615 [WP_045101469_1]

13. N-Acetyl-D-glucosamine(anhydrous)N-Acetylmuramyl-tripeptide amidase (AGM3PA)
   N-Acetyl-D-glucosamine(anhydrous)N-Acetylmuramyl-tripeptide + H2O -> L-alanine-D-glutamate-meso-2,6-diaminoheptanedioate + N-Acetyl-D-glucosamine(anhydrous)N-Acetylmuramic acid  (cytosol)
   Genes: AWOD_RS02100 [WP_045101209_1]

14. N-Acetyl-D-glucosamine(anhydrous)N-Acetylmuramyl-tripeptide beta -1,4-N-acetylglucosaminidase (AGM3PH)
   N-Acetyl-D-glucosamine(anhydrous)N-Acetylmuramyl-tripeptide + H2O -> N-Acetyl-D-glucosamine + 1,6-anhydrous-N-Acetylmuramyl-tripeptide  (cytosol)
   Genes: AWOD_RS16465 [WP_045103852_1]

15. Anhydrous-N-Acetylmuramyl-tripeptide amidase (AM3PA)
   1,6-anhydrous-N-Acetylmuramyl-tripeptide + H2O -> L-alanine-D-glutamate-meso-2,6-diaminoheptanedioate + 1,6-anhydrous-N-Acetylmuramate  (cytosol)
   Genes: AWOD_RS02100 [WP_045101209_1]

16. N-Acetyl-D-glucosamine(anhydrous)N-Acetylmuramyl-tetrapeptide amidase (periplasm) (AGM4PApp)
   N-Acetyl-D-glucosamine(anhydrous)N-Acetylmuramyl-tetrapeptide + H2O -> L-alanine-D-glutamate-meso-2,6-diaminoheptanedioate-D-alanine + N-Acetyl-D-glucosamine(anhydrous)N-Acetylmuramic acid  (periplasm)
   Genes: AWOD_RS01390 [WP_045101077_1]

17. Tetrapeptide (LalaDgluMdapDala) transport via ABC system (periplasm) (4PEPTabcpp)
   ATP [cytosol] + H2O [cytosol] + L-alanine-D-glutamate-meso-2,6-diaminoheptanedioate-D-alanine [periplasm] -> L-alanine-D-glutamate-meso-2,6-diaminoheptanedioate-D-alanine [cytosol] + ADP [cytosol] + H+ [cytosol] + Phosphate [cytosol]
   Genes: AWOD_RS08745 [WP_045102375_1] and oppD [WP_045102376_1] and AWOD_RS08755 [WP_045102377_1] and AWOD_RS08760 [WP_045102378_1] and AWOD_RS08765 [WP_045102379_1]

18. Tetrapeptide L,D-carboxypeptidase (4PCP)
   L-alanine-D-glutamate-meso-2,6-diaminoheptanedioate-D-alanine + H2O -> L-alanine-D-glutamate-meso-2,6-diaminoheptanedioate + D-Alanine  (cytosol)
   Genes: AWOD_RS06670 [WP_045102018_1]

19. UDP-N-acetylmuramate:L-alanyl-gamma-D-glutamyl-meso-diaminopimelate-D-alanine ligase (UM4PL)
   L-alanine-D-glutamate-meso-2,6-diaminoheptanedioate-D-alanine + ATP + UDP-N-acetylmuramate -> ADP + H+ + Phosphate + UDP-N-acetylmuramoyl-L-alanyl-D-gamma-glutamyl-meso-2,6-diaminopimelate-D-alanine  (cytosol)
   Genes: mpl [WP_045103031_1]

20. UDP-N-acetylmuramoyl-L-alanyl-D-gamma-glutamyl-meso-2,6-diaminopimelate-D-alanine L,D-carboxypeptidase (UM4PCP)
   H2O + UDP-N-acetylmuramoyl-L-alanyl-D-gamma-glutamyl-meso-2,6-diaminopimelate-D-alanine -> D-Alanine + UDP-N-acetylmuramoyl-L-alanyl-D-gamma-glutamyl-meso-2,6-diaminopimelate  (cytosol)
   Genes: AWOD_RS06670 [WP_045102018_1]

21. GlcNAc-anhMurNAc tetrapeptide transport in via proton symport (periplasm) (AGM4Pt2pp)
   N-Acetyl-D-glucosamine(anhydrous)N-Acetylmuramyl-tetrapeptide [periplasm] + H+ [periplasm] -> N-Acetyl-D-glucosamine(anhydrous)N-Acetylmuramyl-tetrapeptide [cytosol] + H+ [cytosol]
   Genes: AWOD_RS03615 [WP_045101469_1]

22. N-Acetyl-D-glucosamine(anhydrous)N-Acetylmuramyl-tetrapeptide amidase (AGM4PA)
   N-Acetyl-D-glucosamine(anhydrous)N-Acetylmuramyl-tetrapeptide + H2O -> L-alanine-D-glutamate-meso-2,6-diaminoheptanedioate-D-alanine + N-Acetyl-D-glucosamine(anhydrous)N-Acetylmuramic acid  (cytosol)
   Genes: AWOD_RS02100 [WP_045101209_1]

23. N-Acetyl-D-glucosamine(anhydrous)N-Acetylmuramyl-tetrapeptide L,D-carboxypeptidase (AGM4PCP)
   N-Acetyl-D-glucosamine(anhydrous)N-Acetylmuramyl-tetrapeptide + H2O -> D-Alanine + N-Acetyl-D-glucosamine(anhydrous)N-Acetylmuramyl-tripeptide  (cytosol)
   Genes: AWOD_RS06670 [WP_045102018_1]

24. N-Acetyl-D-glucosamine(anhydrous)N-Acetylmuramyl-tetrapeptide beta -1,4-N-acetylglucosaminidase (AGM4PH)
   N-Acetyl-D-glucosamine(anhydrous)N-Acetylmuramyl-tetrapeptide + H2O -> N-Acetyl-D-glucosamine + 1,6-anhydrous-N-Acetylmuramyl-tetrapeptide  (cytosol)
   Genes: AWOD_RS16465 [WP_045103852_1]

25. Anhydrous-N-Acetylmuramyl-tetrapeptide amidase (AM4PA)
   1,6-anhydrous-N-Acetylmuramyl-tetrapeptide + H2O -> L-alanine-D-glutamate-meso-2,6-diaminoheptanedioate-D-alanine + 1,6-anhydrous-N-Acetylmuramate  (cytosol)
   Genes: AWOD_RS02100 [WP_045101209_1]

26. Anhydrous-N-Acetylmuramyl-tetrapeptide L,D-carboxypeptidase (AM4PCP)
   1,6-anhydrous-N-Acetylmuramyl-tetrapeptide + H2O -> D-Alanine + 1,6-anhydrous-N-Acetylmuramyl-tripeptide  (cytosol)
   Genes: AWOD_RS06670 [WP_045102018_1]

27. Murein D,D-endopeptidase (murein5px4p) (periplasm) (MDDEP3pp)
   H2O + Two disacharide linked murein units, pentapeptide crosslinked tetrapeptide (A2pm->D-ala) (middle of chain) -> Two linked disacharide pentapeptide and tetrapeptide murein units (uncrosslinked, middle of chain)  (periplasm)
   Genes: AWOD_RS02435 [WP_045101261_1] or AWOD_RS13995 [WP_045103420_1]

28. Murein D,D-endopeptidase (murein4px4px4p) (periplasm) (MDDEP4pp)
   H2O + Three disacharide linked murein units (tetrapeptide crosslinked tetrapeptide (A2pm->D-ala) & tetrapeptide corsslinked tetrapeptide (A2pm->D-ala)) (middle of chain) -> Three disacharide linked murein units (tetrapeptide crosslinked tetrapeptide (A2pm->D-ala), one uncrosslinked tetrapaptide) (middle of chain)  (periplasm)
   Genes: AWOD_RS02435 [WP_045101261_1] or AWOD_RS13995 [WP_045103420_1]

29. Murein lytic transglycosylase (murein4px4p4p) (periplasm) (MLTGY4pp)
   Three disacharide linked murein units (tetrapeptide crosslinked tetrapeptide (A2pm->D-ala), one uncrosslinked tetrapaptide) (middle of chain) -> N-Acetyl-D-glucosamine(anhydrous)N-Acetylmuramyl-tetrapeptide + Two disacharide linked murein units, tetrapeptide corsslinked tetrapeptide (A2pm->D-ala) (middle of chain)  (periplasm)
   Genes: AWOD_RS03015 [WP_045101354_1] or AWOD_RS03315 [WP_045101413_1] or AWOD_RS06895 [WP_045102051_1] or AWOD_RS09420 [WP_045102486_1] or AWOD_RS10620 [WP_045102711_1] or AWOD_RS02820 [WP_045103262_1]

30. Murein D,D-endopeptidase (murein4px4p) (periplasm) (MDDEP1pp)
   H2O + Two disacharide linked murein units, tetrapeptide corsslinked tetrapeptide (A2pm->D-ala) (middle of chain) -> Two linked disacharide tetrapeptide murein units (uncrosslinked, middle of chain)  (periplasm)
   Genes: AWOD_RS02435 [WP_045101261_1] or AWOD_RS13995 [WP_045103420_1]

31. Murein lytic transglycosylase (murein4p4p) (periplasm) (MLTGY1pp)
   Two linked disacharide tetrapeptide murein units (uncrosslinked, middle of chain) -> 2 N-Acetyl-D-glucosamine(anhydrous)N-Acetylmuramyl-tetrapeptide  (periplasm)
   Genes: AWOD_RS03015 [WP_045101354_1] or AWOD_RS03315 [WP_045101413_1] or AWOD_RS06895 [WP_045102051_1] or AWOD_RS09420 [WP_045102486_1] or AWOD_RS10620 [WP_045102711_1] or AWOD_RS02820 [WP_045103262_1]

32. Murein L,D-endopeptidase (murein5px3p) (periplasm) (MLDEP2pp)
   H2O + Two disacharide linked murein units, pentapeptide corsslinked tripeptide (A2pm->A2pm) (middle of chain) -> Two linked disacharide pentapeptide and tripeptide murein units (uncrosslinked, middle of chain)  (periplasm)
   Genes: AWOD_RS01260 [WP_045101055_1] or AWOD_RS02740 [WP_045101310_1] or AWOD_RS02805 [WP_045101321_1] or sppA [WP_045102433_1] or AWOD_RS15090 [WP_045103609_1] or AWOD_RS11080 [WP_099047741_1]

33. Murein lytic transglycosylase (murein3p3p) (periplasm) (MLTGY3pp)
   Two linked disacharide tripeptide murein units (uncrosslinked, middle of chain) -> 2 N-Acetyl-D-glucosamine(anhydrous)N-Acetylmuramyl-tripeptide  (periplasm)
   Genes: AWOD_RS03015 [WP_045101354_1] or AWOD_RS03315 [WP_045101413_1] or AWOD_RS06895 [WP_045102051_1] or AWOD_RS09420 [WP_045102486_1] or AWOD_RS10620 [WP_045102711_1] or AWOD_RS02820 [WP_045103262_1]